EMBL GEMs Thermobifida fusca YX: Glycine and Serine Metabolism
Organism: Thermobifida fusca YX
6 reactions and 8 genes.
The model file names no subsystems; reactions are grouped by the subsystem or pathway that their identifiers have in BiGG, VMH, KEGG or MetaCyc, so a group may be only a fragment of its pathway.

1. Glycerate kinase, EC 2.7.1.31
   ATP + (R)-Glycerate → D-Glycerate 2-phosphate + ADP + H+  (cytosol)
   Genes: TFU_RS05045 [WP_016188455_1]

2. Phosphoglycerate dehydrogenase, EC 1.1.1.95
   3-Phospho-D-glycerate + NAD+ → 3-Phosphohydroxypyruvate + H+ + NADH  (cytosol)
   Genes: serA [WP_011291061_1] or WP_011292682.1

3. Phosphoserine transaminase, EC 2.6.1.52
   3-Phosphohydroxypyruvate + L-Glutamate → 2-Oxoglutarate + O-Phospho-L-serine  (cytosol)
   Genes: serC [WP_011290693_1]

4. Phosphoserine phosphatase (L-serine), EC 3.1.3.3
   H2O + O-Phospho-L-serine → Phosphate + L-Serine  (cytosol)
   Genes: WP_011290583.1 or WP_016189273.1

5. Glycine hydroxymethyltransferase, reversible, EC 2.1.2.1
   L-Serine + 5,6,7,8-Tetrahydrofolate ⇌ Glycine + H2O + 5,10-Methylenetetrahydrofolate  (cytosol)
   Genes: glyA [WP_011292776_1]

6. L-serine deaminase, EC 4.3.1.19
   L-Serine → Ammonium + Pyruvate  (cytosol)
   Genes: TFU_RS08575 [WP_011292167_1]